# Sulfur relay system - Chloroherpeton thalassium
KEGG pathway cts04122
Organism: Chloroherpeton thalassium (Prokaryotes > Bacteria > Chlorobiota > Chloroherpeton)
The steps and any description are KEGG's general ones. This genome's genes are matched to them by orthology.
Class: Genetic Information Processing > Folding, sorting and degradation

Ubiquitin and ubiquitin-like proteins (Ubls) are signalling messengers that control many cellular functions, such as cell proliferation, apoptosis, and DNA repair. It is suggested that Ub-protein modification evolved from prokaryotic sulfurtransfer systems. Molybdenum cofactor (Moco) and thiamin are sulfur-containing cofactors whose biosynthesis includes a key sulfur transfer step that uses unique sulfur carrier proteins, MoaD and ThiS. Ubiquitin, MoaD, and ThiS are all structurally related proteins whose C-termini are activated through adenylation by homologous E1-like enzymes. s2T biosynthesis may share similar chemistry with Moco and thiamin synthesis. In Saccharomyces cerevisiae, Urm1 and Uba4 function as part of a ubl protein conjugation system, though they have sequence homology to bacterial sulfur-transfer enzymes and the ability to function in sulfur transfer.

## Interactions and regulation (reference wiring, genes placed by orthology)
- Ctha_1354 [moaD] binds Ctha_0716 [moeZR].
- Ctha_1354 [moaD] activates Ctha_1355 [MOCS2B].
- Ctha_2689 [iscS] activates Ctha_0716 [moeZR].
- Ctha_1634 [tusE] activates Ctha_1423 [mnmA] by binding.

## Genes
- Ctha_2689: cysteine desulfurase IscS [K04487; EC 2.8.1.7]
- Ctha_1634: sulfur relay protein, TusE/DsrC/DsvC family [K11179; EC 2.8.1.-]
- Ctha_1423: tRNA (5-methylaminomethyl-2-thiouridylate)-methyltransferase [K00566; EC 2.8.1.13]
- Ctha_1355: molybdopterin biosynthesis MoaE protein [K03635; EC 2.8.1.12]
- Ctha_0875: molybdenum cofactor biosynthesis protein A [K03639; EC 4.1.99.22]
- Ctha_1354: MoaD family protein [K03636]
- Ctha_0716: UBA/THIF-type NAD/FAD binding protein [K21147; EC 2.7.7.80, 2.7.7.-, 2.8.1.11, 2.8.1.-]
- Ctha_0863: molybdenum cofactor biosynthesis protein C [K03637; EC 4.6.1.17]
- Ctha_0579: molybdenum cofactor synthesis domain protein [K03831; EC 2.7.7.75]
- Ctha_2047: thiamine biosynthesis protein ThiS [K03154]
